Vitamin B2 metabolism in Catenibacterium mitsuokai ERR2221198
Subsystem of AGORA2 Catenibacterium mitsuokai ERR2221198, a genome-scale metabolic model of Catenibacterium mitsuokai ERR2221198, version 2.01. It holds 3 reactions and 4 genes.

reaction | equation | compartment | EC | gene rule | PMID
GTPDPK: GTP diphosphokinase | ATP + GTP => AMP + Guanosine 3-diphosphate 5-triphosphate + H+ | cytosol | 2.7.6.5 | ERR2221198.contigs.RAST.CDS.1706 or (ERR2221198.contigs.RAST.CDS.1627 or ERR2221198.contigs.RAST.CDS.696) | -
RBFK: Riboflavin Kinase | ATP + Riboflavin => ADP + FMN + H+ | cytosol | 2.7.1.26 | ERR2221198.contigs.RAST.CDS.2454 and ERR2221198.contigs.RAST.CDS.2454 | -
FMNAT: FMN Adenylyltransferase | ATP + FMN + H+ => FAD + Diphosphate | cytosol | 2.7.7.2 | ERR2221198.contigs.RAST.CDS.2454 and ERR2221198.contigs.RAST.CDS.2454 | -